# Exopolysaccharide biosynthesis - Thermoleptolyngbya sichuanensis
KEGG pathway theu00543
Organism: Thermoleptolyngbya sichuanensis (Prokaryotes > Bacteria > Cyanobacteriota > Thermoleptolyngbya)
Projected from a reference pathway through KEGG orthologs, so not all of it need apply to this organism.
Class: Metabolism > Glycan biosynthesis and metabolism

## Genes
- HPC62_13145: glycosyltransferase family 4 protein [K03208]
- wcaF (HPC62_12305): colanic acid biosynthesis acetyltransferase WcaF [K03818; EC 2.3.1.-]
- HPC62_17655: undecaprenyl/decaprenyl-phosphate alpha-N-acetylglucosaminyl 1-phosphate transferase [K02851; EC 2.7.8.33, 2.7.8.35]
- HPC62_10170: MBOAT family protein [K19294]
- HPC62_01230: serine acetyltransferase [K00640; EC 2.3.1.30]
- cysE (HPC62_02825): serine O-acetyltransferase [K00640; EC 2.3.1.30]
- cysE (HPC62_11630): serine O-acetyltransferase [K00640; EC 2.3.1.30]
- HPC62_13190: serine acetyltransferase [K00640; EC 2.3.1.30]
- HPC62_22675: glycosyltransferase family 2 protein [K16555; EC 2.4.-.-]
